Cationic antimicrobial peptide (CAMP) resistance - Methylobacterium fujisawaense
KEGG pathway mfuj01503
Organism: Methylobacterium fujisawaense (Prokaryotes > Bacteria > Alphaproteobacteria > Methylobacterium)
Genes are placed on KEGG's reference pathway by orthology. The organism may not use every step.
Only part of this genome's gene assignments is listed here.
Class: Human Diseases > Drug resistance: antimicrobial

Interactions and regulation (reference wiring, genes placed by orthology)
lpxA activates KDO2-lipid A.

Genes
lpxA (ABC766_22170): UDP-N-acetylglucosamine acyltransferase [K00677; EC 2.3.1.129]
ABC766_07720: efflux RND transporter periplasmic adaptor subunit [K03585]
